Organism: Rattus rattus
Source: Rat Genome Database Pathway Ontology annotations
Evidence codes: ISO sequence orthology

Genes annotated directly (6):
- Amd1 (adenosylmethionine decarboxylase 1): ISO from SMPDB; ISO PMID:10430362
- Mat2b (methionine adenosyltransferase 2 non-catalytic beta subunit): ISO from SMPDB
- Odc1 (ornithine decarboxylase 1): ISO from SMPDB; ISO PMID:10430362
- Sat1 (spermidine/spermine N1-acetyltransferase 1): ISO PMID:2292587
- Sms (spermine synthase): ISO from SMPDB
- Srm (spermidine synthase): ISO from SMPDB; ISO PMID:16931179; ISO PMID:23073625

Pathway: spermidine metabolic pathway
Polyamine metabolism plays important roles in a number of cellular processes. Spermidine and spermine are formed in two consecutive reactions carried out by distinct enzymes that employ the decarboxylated form of AdoMet as an aminopropyl donor.
Identifier: PW:0000396
Parent terms: is a polyamine metabolic pathway
